Phenylalanine metabolism - Clostridium kluyveri DSM 555
KEGG pathway ckl00360
Organism: Clostridium kluyveri DSM 555 (Prokaryotes > Bacteria > Clostridia > Clostridium)
The steps and any description are KEGG's general ones. This genome's genes are matched to them by orthology.
Class: Metabolism > Amino acid metabolism

[Reactions]
- (3S)-3-Hydroxyadipyl-CoA => 3-Oxoadipyl-CoA. (3S)-3-Hydroxyadipyl-CoA + NAD+ <=> 3-Oxoadipyl-CoA + NADH + H+ (R06941, EC 1.1.1.157). Catalysed by 3-hydroxybutyryl-CoA dehydrogenase: hbd1 (CKL_0458).
- trans-Cinnamate => Phenylpropanoate. Phenylpropanoate + NAD+ <=> trans-Cinnamate + NADH + H+ (R02252, EC 1.3.1.31). Catalysed by 2-enoate reductase: CKL_0743.
- Phenylacetyl-CoA => Phenylacetic acid. Phenylacetyl-CoA + H2O <=> Phenylacetic acid + CoA (R09840, EC 3.1.2.-). Catalysed by acyl-CoA thioesterase: CKL_0572.
- Phenylpyruvate <=> L-Phenylalanine. L-Phenylalanine + 2-Oxoglutarate <=> Phenylpyruvate + L-Glutamate (R00694, EC 2.6.1.1, 2.6.1.9). Catalysed by aspartate aminotransferase: aspC2 (CKL_1451), aspC3 (CKL_1570); histidinol-phosphate aminotransferase: hisC (CKL_1296); aspartate aminotransferase: aspC1 (CKL_0889).

[Compounds on the reference map, across all species]
Pyruvate; Acetyl-CoA; Succinate; L-Phenylalanine; L-Tyrosine; Acetaldehyde; Succinyl-CoA; Fumarate; Phenylpyruvate; trans-Cinnamate; Benzoyl-CoA; Phenylacetyl-CoA; 2-Hydroxy-2,4-pentadienoate; Phenylacetaldehyde; 4-Hydroxyphenylacetate; 3-(2-Hydroxyphenyl)propanoate; trans-2-Hydroxycinnamate; alpha-Oxo-benzeneacetic acid; 3-Oxoadipyl-CoA; D-Phenylalanine; 2-Phenylacetamide; 2-Hydroxy-3-phenylpropenoate; N-Acetyl-L-phenylalanine; 4-Hydroxy-2-oxopentanoate; 3-(2,3-Dihydroxyphenyl)propanoate; Phenylacetylglutamine; 2-Hydroxy-6-oxonona-2,4-diene-1,9-dioate; Phenethylamine; 3-Hydroxyphenylacetate; Phenylacetylglycine; Phenyllactate; Phenylpropanoate; 2-Hydroxyphenylacetate; Phenylethyl alcohol; 2,6-Dihydroxyphenylacetate; Phenylacetic acid; 3-(3-Hydroxyphenyl)propanoic acid; cis-3-(Carboxy-ethyl)-3,5-cyclo-hexadiene-1,2-diol; trans-3-Hydroxycinnamate; cis-3-(3-Carboxyethenyl)-3,5-cyclohexadiene-1,2-diol; trans-2,3-Dihydroxycinnamate; 2-Hydroxy-6-ketononatrienedioate; 5-Carboxy-2-pentenoyl-CoA; (3S)-3-Hydroxyadipyl-CoA; Phenylglyoxylyl-CoA; 3-Oxo-5,6-dehydrosuberyl-CoA; 3-Oxo-5,6-dehydrosuberyl-CoA semialdehyde; 2-Oxepin-2(3H)-ylideneacetyl-CoA; 2-(1,2-Epoxy-1,2-dihydrophenyl)acetyl-CoA

[Related pathways]
- Glycolysis / Gluconeogenesis; Citrate cycle (TCA cycle); Tyrosine metabolism; Benzoate degradation; Phenylalanine, tyrosine and tryptophan biosynthesis
